MapMan bin: Cell wall organisation > lignin > monolignol biosynthesis > caffeic acid O-methyltransferase (COMT)
Species: Arabidopsis thaliana
Database: MapMan bin assignment (PLAZA 5.0)
Identifier: 21.6.1.7
Parent bin: Cell wall organisation > lignin > monolignol biosynthesis

Genes assigned to this bin (1):
- OMT1 (O-methyltransferase 1)
